Pathway: D-Amino acid metabolism - Arenibacter antarcticus
KEGG pathway aanr00470
Organism: Arenibacter antarcticus (Prokaryotes > Bacteria > Bacteroidota > Arenibacter)
Genes are placed on KEGG's reference pathway by orthology. The organism may not use every step.
Only part of this genome's gene assignments is listed here.
Class: Metabolism > Metabolism of other amino acids

[Hydroxyproline degradation, trans-4-hydroxy-L-proline => 2-oxoglutarate (module M00948, partly present)]
Step 1: Hydroxyproline <=> cis-4-Hydroxy-D-proline (R03296, EC 5.1.1.8). Catalysed by 4-hydroxyproline epimerase: KCTC52924_03774.
Step 2: cis-4-Hydroxy-D-proline => 1-Pyrroline-4-hydroxy-2-carboxylate. Reaction R11428.
Step 3: 1-Pyrroline-4-hydroxy-2-carboxylate => 2,5-Dioxopentanoate. 1-Pyrroline-4-hydroxy-2-carboxylate + H2O <=> 2,5-Dioxopentanoate + Ammonia (R02280, EC 3.5.4.22). Catalysed by 1-pyrroline-4-hydroxy-2-carboxylate deaminase: yjhH (KCTC52924_03776).
Step 4: 2,5-Dioxopentanoate => 2-Oxoglutarate. Reaction R00264.

[Further reactions]
- D-Ornithine <=> 5-Amino-2-oxopentanoic acid. D-Ornithine + 2-Oxo acid <=> 5-Amino-2-oxopentanoic acid + D-Amino acid (R02459, EC 2.6.1.21). Catalysed by D-alanine transaminase: dat (KCTC52924_03284).
- D-Arginine <=> 5-Guanidino-2-oxopentanoate. D-Arginine + 2-Oxo acid <=> 5-Guanidino-2-oxopentanoate + D-Amino acid (R02924, EC 2.6.1.21). Catalysed by D-alanine transaminase: dat.
- L-Alanine <=> D-Alanine (R00401, EC 5.1.1.1). Catalysed by alanine racemase: alr1 (KCTC52924_01451).
- D-Alanine <=> Pyruvate. D-Alanine + 2-Oxoglutarate <=> Pyruvate + D-Glutamate (R01148, EC 2.6.1.21). Catalysed by D-alanine transaminase: dat.
- D-Alanine => D-Alanyl-D-alanine. ATP + 2 D-Alanine <=> ADP + Orthophosphate + D-Alanyl-D-alanine (R01150, EC 6.3.2.4). Catalysed by D-alanine-D-alanine ligase: ddl (KCTC52924_02270).
- D-Alanine <=> Pyruvate. D-Amino acid + Pyruvate <=> 2-Oxo acid + D-Alanine (R01344, EC 2.6.1.21). Catalysed by D-alanine transaminase: dat.
- D-Glutamate => UDP-N-acetylmuramoyl-L-alanyl-D-glutamate. ATP + UDP-N-acetylmuramoyl-L-alanine + D-Glutamate <=> ADP + Orthophosphate + UDP-N-acetylmuramoyl-L-alanyl-D-glutamate (R02783, EC 6.3.2.9). Catalysed by UDP-N-acetylmuramoylalanine--D-glutamate ligase: murD (KCTC52924_00437).
- L-Glutamate <=> D-Glutamate (R00260, EC 5.1.1.3). Catalysed by glutamate racemase: murI (KCTC52924_00520).
- D-Phenylalanine => Phenylpyruvate. D-Phenylalanine + H2O + Quinone <=> Phenylpyruvate + Ammonia + Hydroquinone (R01374, EC 1.4.5.1). Catalysed by D-amino-acid dehydrogenase: dadA (KCTC52924_03773).
- D-Phenylalanine <=> Phenylpyruvate. D-Phenylalanine + 2-Oxoglutarate <=> Phenylpyruvate + D-Glutamate (R01582, EC 2.6.1.21). Catalysed by D-alanine transaminase: dat.
- LL-2,6-Diaminoheptanedioate <=> meso-2,6-Diaminoheptanedioate (R02735, EC 5.1.1.7). Catalysed by diaminopimelate epimerase: dapF (KCTC52924_00007).
- meso-2,6-Diaminoheptanedioate => L-Lysine. meso-2,6-Diaminoheptanedioate <=> L-Lysine + CO2 (R00451, EC 4.1.1.20). Catalysed by diaminopimelate decarboxylase: lysA (KCTC52924_02448).
- D-Lysine => 6-Amino-2-oxohexanoate. D-Lysine + 2-Oxo acid <=> 6-Amino-2-oxohexanoate + D-Amino acid (R02851, EC 2.6.1.21). Catalysed by D-alanine transaminase: dat.
